Organism: Triticum turgidum
Source: MapMan bin assignment (PLAZA 5.0)

Coupled receptor (2):
TRITD7Av1G052090, TRITD7Bv1G026690

Heterotrimeric complex (17):
TRITD1Bv1G228560, TRITD4Av1G200970, TRITD4Av1G255150, TRITD4Av1G258710, TRITD5Av1G031950, TRITD5Av1G200020, TRITD5Bv1G030570, TRITD5Bv1G127220, TRITD5Bv1G194900, TRITD6Av1G001320, TRITD6Av1G032380, TRITD6Bv1G002140, TRITD6Bv1G045370, TRITD7Av1G000840, TRITD7Av1G001120, TRITD7Av1G003700, TRITD7Av1G007550

MapMan bin: Multi-process regulation > G-protein-dependent signalling
Identifier: 27.9
Parent bin: Multi-process regulation
Child terms with annotated genes: Multi-process regulation > G-protein-dependent signalling > G-protein coupled receptor (GPCR) (2); Multi-process regulation > G-protein-dependent signalling > heterotrimeric G-protein complex (17)
